2-deoxy-D-ribose 1-phosphate degradation in Halogranum rubrum

Class: Carbohydrate degradation. Proteins placed by automatic annotation (unreviewed entries).

Sub-pathway: D-glyceraldehyde 3-phosphate and acetaldehyde from 2-deoxy-alpha-D-ribose 1-phosphate
Step 2 of 2: deoxyribose-phosphate aldolase (EC 4.1.2.4). Genes: deoC (SAMN04487950_0844, A0A1I4BYW4)
  2-deoxy-D-ribose 5-phosphate = D-glyceraldehyde 3-phosphate + acetaldehyde [RHEA:12821]
